Organism: Fusarium mangiferae. Proteins placed by automatic annotation (unreviewed entries).

Sub-pathway: dimethylallyl diphosphate from isopentenyl diphosphate
Step 1 of 1: isopentenyl-diphosphate Delta-isomerase (EC 5.3.3.2). Genes: FMAN_02608 (A0A1L7TUX4)
  isopentenyl diphosphate = dimethylallyl diphosphate [RHEA:23284]

Pathway: dimethylallyl diphosphate biosynthesis (isoprenoid biosynthesis) in Fusarium mangiferae.
